EMBL GEMs Spiroplasma chrysopicola DF 1: Methylglyoxal Metabolism
Organism: Spiroplasma chrysopicola DF 1
5 reactions and 2 genes.
The model file names no subsystems; reactions are grouped by the subsystem or pathway that their identifiers have in BiGG, VMH, KEGG or MetaCyc, so a group may be only a fragment of its pathway.

1. Hydroxyacylglutathione hydrolase (GLYOX), EC 3.1.2.6
   H2O + (R)-S-Lactoylglutathione => Reduced glutathione + H+ + D-Lactate  (cytosol)
   Genes: WP_016339105.1

2. Methylglyoxal synthase (MGSA), EC 4.2.3.3
   Dihydroxyacetone phosphate => Methylglyoxal + Phosphate  (cytosol)
   Genes: none (spontaneous)

3. Aldose reductase (methylglyoxal) (ALR2), EC 1.1.1.-
   H+ + Methylglyoxal + Nicotinamide adenine dinucleotide phosphate - reduced => Acetol + Nicotinamide adenine dinucleotide phosphate  (cytosol)

4. D-Lactaldehyde:NAD+ 1-oxidoreductase (LALDO2x), EC 1.1.1.79
   H+ + Methylglyoxal + Nicotinamide adenine dinucleotide - reduced => D-Lactaldehyde + Nicotinamide adenine dinucleotide  (cytosol)
   Genes: WP_016339243.1

5. L-Lactaldehyde:NADP+ 1-oxidoreductase (LALDO3), EC 1.2.1.49
   H+ + Methylglyoxal + Nicotinamide adenine dinucleotide phosphate - reduced => L-Lactaldehyde + Nicotinamide adenine dinucleotide phosphate  (cytosol)